Target: Apcdd1
Organism: Rattus norvegicus (translated from human by orthology)
Evidence: text mining, prediction, high-throughput screens or automatic expansion of pathway diagrams; not curated as such by hand
Identifier: F1M5Q7

Text-mined or predicted regulation:
- Transcription factors without a cited paper, each regulates transcription of Apcdd1: A0A8I5ZMQ8, Egr1, Esr1, Ets1, Foxa1, Hnf4a, Mitf, Prdm14, Runx1 [PAZAR, DoRothEA confidence D]; A6IHA5 [ReMap, DoRothEA confidence D]; Tfap2c [JASPAR, PAZAR, DoRothEA confidence C]